L-isoleucine biosynthesis in Heyndrickxia shackletonii

Class: Amino-acid biosynthesis. Proteins placed by automatic annotation (unreviewed entries).

Sub-pathway: L-isoleucine from 2-oxobutanoate
Step 1 of 4: acetolactate synthase (EC 2.2.1.6). Genes: AN964_22050 (A0A0Q3WQ89), AN964_22055 (A0A0Q3WS81)
  2 pyruvate + H(+) = (2S)-2-acetolactate + CO2 [RHEA:25249]
Step 2 of 4: ketol-acid reductoisomerase (NADP(+)) (EC 1.1.1.86); ketol-acid reductoisomerase [NAD(P)(+)] (EC 1.1.1.383). Genes: ilvC (AN964_22045, A0A0Q3WRM3)
  (2R)-2,3-dihydroxy-3-methylbutanoate + NADP(+) = (2S)-2-acetolactate + NADPH + H(+) [RHEA:22068]
  (2R,3R)-2,3-dihydroxy-3-methylpentanoate + NADP(+) = (S)-2-ethyl-2-hydroxy-3-oxobutanoate + NADPH + H(+) [RHEA:13493]
Step 3 of 4: dihydroxy-acid dehydratase (EC 4.2.1.9). Genes: ilvD (AN964_22065, A0A0Q3T8Q6)
  (2R,3R)-2,3-dihydroxy-3-methylpentanoate = (S)-3-methyl-2-oxopentanoate + H2O [RHEA:27694]
  (2R)-2,3-dihydroxy-3-methylbutanoate = 3-methyl-2-oxobutanoate + H2O [RHEA:24809]
Step 4 of 4: branched-chain-amino-acid transaminase (EC 2.6.1.42). Genes: AN964_24705 (A0A0Q3T9X0)
  L-leucine + 2-oxoglutarate = 4-methyl-2-oxopentanoate + L-glutamate [RHEA:18321]
  L-valine + 2-oxoglutarate = 3-methyl-2-oxobutanoate + L-glutamate [RHEA:24813]
  L-isoleucine + 2-oxoglutarate = (S)-3-methyl-2-oxopentanoate + L-glutamate [RHEA:24801]
Step 4 of 4: branched-chain-amino-acid transaminase (EC 2.6.1.42). Genes: ilvE (AN964_22070, A0A0Q3WQZ8)
  L-valine + 2-oxoglutarate = 3-methyl-2-oxobutanoate + L-glutamate [RHEA:24813]
  L-isoleucine + 2-oxoglutarate = (S)-3-methyl-2-oxopentanoate + L-glutamate [RHEA:24801]
  L-leucine + 2-oxoglutarate = 4-methyl-2-oxopentanoate + L-glutamate [RHEA:18321]
